# Fatty acid biosynthesis - Gordonia sihwensis
KEGG pathway gsi00061
Organism: Gordonia sihwensis (Prokaryotes > Bacteria > Actinomycetota > Gordonia)
Projected from a reference pathway through KEGG orthologs, so not all of it need apply to this organism.
Class: Metabolism > Lipid metabolism

Fatty acid biosynthesis, elongation (module M00083, complete in this genome):
1. Acetyl-[acyl-carrier protein] + Malonyl-[acyl-carrier protein] => Acetoacetyl-[acp]. Acetyl-[acyl-carrier protein] + Malonyl-[acyl-carrier protein] <=> Acetoacetyl-[acp] + CO2 + Acyl-carrier protein (R04355, EC 2.3.1.-). Catalysed by fatty acid synthase, bacteria type: P5P27_06160.
2. Acetoacetyl-[acp] <=> (3R)-3-Hydroxybutanoyl-[acyl-carrier protein]. (3R)-3-Hydroxybutanoyl-[acyl-carrier protein] + NADP+ <=> Acetoacetyl-[acp] + NADPH + H+ (R04533, EC 1.1.1.100, 2.3.1.-). Catalysed by 3-oxoacyl-[acyl-carrier protein] reductase: fabG (P5P27_08270), P5P27_16320, fabG (P5P27_18575), P5P27_00550; fatty acid synthase, bacteria type: P5P27_06160.
3. (3R)-3-Hydroxybutanoyl-[acyl-carrier protein] <=> But-2-enoyl-[acyl-carrier protein]. (3R)-3-Hydroxybutanoyl-[acyl-carrier protein] <=> But-2-enoyl-[acyl-carrier protein] + H2O (R04428, EC 2.3.1.-). Catalysed by fatty acid synthase, bacteria type: P5P27_06160.
4. But-2-enoyl-[acyl-carrier protein] <=> Butyryl-[acp]. Butyryl-[acp] + NAD+ <=> But-2-enoyl-[acyl-carrier protein] + NADH + H+ (R04429, EC 2.3.1.-). Catalysed by fatty acid synthase, bacteria type: P5P27_06160.
5. Butyryl-[acp] + Malonyl-[acyl-carrier protein] => 3-Oxohexanoyl-[acp]. Butyryl-[acp] + Malonyl-[acyl-carrier protein] <=> 3-Oxohexanoyl-[acp] + CO2 + Acyl-carrier protein (R04952, EC 2.3.1.-). Catalysed by fatty acid synthase, bacteria type: P5P27_06160.
6. 3-Oxohexanoyl-[acp] <=> (3R)-3-Hydroxyhexanoyl-[acyl-carrier protein]. (3R)-3-Hydroxyhexanoyl-[acyl-carrier protein] + NADP+ <=> 3-Oxohexanoyl-[acp] + NADPH + H+ (R04953, EC 1.1.1.100, 2.3.1.-). Catalysed by 3-oxoacyl-[acyl-carrier protein] reductase: fabG, P5P27_16320, P5P27_00550; fatty acid synthase, bacteria type: P5P27_06160.
7. (3R)-3-Hydroxyhexanoyl-[acyl-carrier protein] <=> trans-Hex-2-enoyl-[acp]. (3R)-3-Hydroxyhexanoyl-[acyl-carrier protein] <=> trans-Hex-2-enoyl-[acp] + H2O (R04954, EC 2.3.1.-). Catalysed by fatty acid synthase, bacteria type: P5P27_06160.
8. trans-Hex-2-enoyl-[acp] <=> Hexanoyl-[acp]. Hexanoyl-[acp] + NAD+ <=> trans-Hex-2-enoyl-[acp] + NADH + H+ (R04955, EC 2.3.1.-). Catalysed by fatty acid synthase, bacteria type: P5P27_06160.
9. Hexanoyl-[acp] + Malonyl-[acyl-carrier protein] => 3-Oxooctanoyl-[acp]. Hexanoyl-[acp] + Malonyl-[acyl-carrier protein] <=> 3-Oxooctanoyl-[acp] + CO2 + Acyl-carrier protein (R04957, EC 2.3.1.-). Catalysed by fatty acid synthase, bacteria type: P5P27_06160.
10. 3-Oxooctanoyl-[acp] <=> (3R)-3-Hydroxyoctanoyl-[acyl-carrier protein]. (3R)-3-Hydroxyoctanoyl-[acyl-carrier protein] + NADP+ <=> 3-Oxooctanoyl-[acp] + NADPH + H+ (R04536, EC 1.1.1.100, 2.3.1.-). Catalysed by 3-oxoacyl-[acyl-carrier protein] reductase: fabG, P5P27_16320, P5P27_00550; fatty acid synthase, bacteria type: P5P27_06160.
11. (3R)-3-Hydroxyoctanoyl-[acyl-carrier protein] <=> trans-Oct-2-enoyl-[acp]. (3R)-3-Hydroxyoctanoyl-[acyl-carrier protein] <=> trans-Oct-2-enoyl-[acp] + H2O (R04537, EC 2.3.1.-). Catalysed by fatty acid synthase, bacteria type: P5P27_06160.
12. trans-Oct-2-enoyl-[acp] <=> Octanoyl-[acp]. Octanoyl-[acp] + NAD+ <=> trans-Oct-2-enoyl-[acp] + NADH + H+ (R04958, EC 2.3.1.-). Catalysed by fatty acid synthase, bacteria type: P5P27_06160.
13. Octanoyl-[acp] + Malonyl-[acyl-carrier protein] => 3-Oxodecanoyl-[acp]. Octanoyl-[acp] + Malonyl-[acyl-carrier protein] <=> 3-Oxodecanoyl-[acp] + CO2 + Acyl-carrier protein (R04960, EC 2.3.1.-). Catalysed by fatty acid synthase, bacteria type: P5P27_06160.
14. 3-Oxodecanoyl-[acp] <=> (3R)-3-Hydroxydecanoyl-[acyl-carrier protein]. (3R)-3-Hydroxydecanoyl-[acyl-carrier protein] + NADP+ <=> 3-Oxodecanoyl-[acp] + NADPH (R04534, EC 1.1.1.100, 2.3.1.-). Catalysed by 3-oxoacyl-[acyl-carrier protein] reductase: fabG, P5P27_16320, P5P27_00550; fatty acid synthase, bacteria type: P5P27_06160.
15. (3R)-3-Hydroxydecanoyl-[acyl-carrier protein] <=> trans-Dec-2-enoyl-[acp]. (3R)-3-Hydroxydecanoyl-[acyl-carrier protein] <=> trans-Dec-2-enoyl-[acp] + H2O (R04535, EC 2.3.1.-). Catalysed by fatty acid synthase, bacteria type: P5P27_06160.
16. trans-Dec-2-enoyl-[acp] <=> Decanoyl-[acp]. Decanoyl-[acp] + NAD+ <=> trans-Dec-2-enoyl-[acp] + NADH + H+ (R04961, EC 2.3.1.-). Catalysed by fatty acid synthase, bacteria type: P5P27_06160.
17. Decanoyl-[acp] + Malonyl-[acyl-carrier protein] => 3-Oxododecanoyl-[acp]. Decanoyl-[acp] + Malonyl-[acyl-carrier protein] <=> 3-Oxododecanoyl-[acp] + CO2 + Acyl-carrier protein (R04963, EC 2.3.1.-). Catalysed by fatty acid synthase, bacteria type: P5P27_06160.
18. 3-Oxododecanoyl-[acp] <=> (3R)-3-Hydroxydodecanoyl-[acyl-carrier protein]. (3R)-3-Hydroxydodecanoyl-[acyl-carrier protein] + NADP+ <=> 3-Oxododecanoyl-[acp] + NADPH + H+ (R04964, EC 1.1.1.100, 2.3.1.-). Catalysed by 3-oxoacyl-[acyl-carrier protein] reductase: fabG, P5P27_16320, P5P27_00550; fatty acid synthase, bacteria type: P5P27_06160.
19. (3R)-3-Hydroxydodecanoyl-[acyl-carrier protein] <=> trans-Dodec-2-enoyl-[acp]. (3R)-3-Hydroxydodecanoyl-[acyl-carrier protein] <=> trans-Dodec-2-enoyl-[acp] + H2O (R04965, EC 2.3.1.-). Catalysed by fatty acid synthase, bacteria type: P5P27_06160.
20. trans-Dodec-2-enoyl-[acp] <=> Dodecanoyl-[acyl-carrier protein]. Dodecanoyl-[acyl-carrier protein] + NAD+ <=> trans-Dodec-2-enoyl-[acp] + NADH + H+ (R04724, EC 2.3.1.-). Catalysed by fatty acid synthase, bacteria type: P5P27_06160.
21. Dodecanoyl-[acyl-carrier protein] + Malonyl-[acyl-carrier protein] => 3-Oxotetradecanoyl-[acp]. Dodecanoyl-[acyl-carrier protein] + Malonyl-[acyl-carrier protein] <=> 3-Oxotetradecanoyl-[acp] + CO2 + Acyl-carrier protein (R04726, EC 2.3.1.-). Catalysed by fatty acid synthase, bacteria type: P5P27_06160.
22. 3-Oxotetradecanoyl-[acp] <=> (3R)-3-Hydroxytetradecanoyl-[acyl-carrier protein]. (3R)-3-Hydroxytetradecanoyl-[acyl-carrier protein] + NADP+ <=> 3-Oxotetradecanoyl-[acp] + NADPH + H+ (R04566, EC 1.1.1.100, 2.3.1.-). Catalysed by 3-oxoacyl-[acyl-carrier protein] reductase: fabG, P5P27_16320, P5P27_00550; fatty acid synthase, bacteria type: P5P27_06160.
23. (3R)-3-Hydroxytetradecanoyl-[acyl-carrier protein] <=> trans-Tetradec-2-enoyl-[acp]. (3R)-3-Hydroxytetradecanoyl-[acyl-carrier protein] <=> trans-Tetradec-2-enoyl-[acp] + H2O (R04568, EC 2.3.1.-). Catalysed by fatty acid synthase, bacteria type: P5P27_06160.
24. trans-Tetradec-2-enoyl-[acp] <=> Tetradecanoyl-[acp]. Tetradecanoyl-[acp] + NAD+ <=> trans-Tetradec-2-enoyl-[acp] + NADH + H+ (R04966, EC 2.3.1.-). Catalysed by fatty acid synthase, bacteria type: P5P27_06160.
25. Tetradecanoyl-[acp] + Malonyl-[acyl-carrier protein] => 3-Oxohexadecanoyl-[acp]. Tetradecanoyl-[acp] + Malonyl-[acyl-carrier protein] <=> 3-Oxohexadecanoyl-[acp] + CO2 + Acyl-carrier protein (R04968, EC 2.3.1.-). Catalysed by fatty acid synthase, bacteria type: P5P27_06160.
26. 3-Oxohexadecanoyl-[acp] <=> (3R)-3-Hydroxypalmitoyl-[acyl-carrier protein]. (3R)-3-Hydroxypalmitoyl-[acyl-carrier protein] + NADP+ <=> 3-Oxohexadecanoyl-[acp] + NADPH + H+ (R04543, EC 1.1.1.100, 2.3.1.-). Catalysed by 3-oxoacyl-[acyl-carrier protein] reductase: fabG, P5P27_16320, P5P27_00550; fatty acid synthase, bacteria type: P5P27_06160.
27. (3R)-3-Hydroxypalmitoyl-[acyl-carrier protein] <=> trans-Hexadec-2-enoyl-[acp]. (3R)-3-Hydroxypalmitoyl-[acyl-carrier protein] <=> trans-Hexadec-2-enoyl-[acp] + H2O (R04544, EC 2.3.1.-). Catalysed by fatty acid synthase, bacteria type: P5P27_06160.
28. trans-Hexadec-2-enoyl-[acp] <=> Hexadecanoyl-[acp]. Hexadecanoyl-[acp] + NAD+ <=> trans-Hexadec-2-enoyl-[acp] + NADH + H+ (R04969, EC 2.3.1.-). Catalysed by fatty acid synthase, bacteria type: P5P27_06160.

Fatty acid biosynthesis, initiation (module M00082, complete in this genome):
1. Acetyl-CoA <=> Malonyl-CoA. ATP + Acetyl-CoA + HCO3- <=> ADP + Orthophosphate + Malonyl-CoA (R00742, EC 6.4.1.2). Catalysed by acetyl-CoA/propionyl-CoA/long-chain acyl-CoA carboxylase, biotin carboxylase, biotin carboxyl carrier protein: P5P27_05465; acetyl-CoA/propionyl-CoA carboxylase carboxyl transferase subunit: P5P27_12415.
2. Malonyl-CoA => Malonyl-[acyl-carrier protein]. Malonyl-CoA + Acyl-carrier protein <=> CoA + Malonyl-[acyl-carrier protein] (R01626, EC 2.3.1.39, 2.3.1.-). Catalysed by [acyl-carrier-protein] S-malonyltransferase: P5P27_12400; fatty acid synthase, bacteria type: P5P27_06160.
3. From the substrate of step 1: Acetyl-CoA => Acetyl-[acyl-carrier protein]. Acetyl-CoA + Acyl-carrier protein <=> CoA + Acetyl-[acyl-carrier protein] (R01624, EC 2.3.1.-). Catalysed by fatty acid synthase, bacteria type: P5P27_06160.
4. Acetyl-[acyl-carrier protein] + Malonyl-[acyl-carrier protein] => Acetoacetyl-[acp]. Reaction R04355 (P5P27_06160), as in step 1 of module M00083.

Further reactions:
* Hexadecanoic acid => Palmitoyl-CoA. ATP + Hexadecanoic acid + CoA <=> AMP + Palmitoyl-CoA + Diphosphate (R01280, EC 6.2.1.3). Catalysed by long-chain-fatty-acid---CoA ligase: P5P27_06130, P5P27_08310, P5P27_11415, P5P27_11655, P5P27_11665.
* 3-Oxoacyl-[acyl-carrier protein] <=> (3R)-3-Hydroxyacyl-[acyl-carrier protein]. (3R)-3-Hydroxyacyl-[acyl-carrier protein] + NADP+ <=> 3-Oxoacyl-[acyl-carrier protein] + NADPH + H+ (R02767, EC 1.1.1.100). Catalysed by 3-oxoacyl-[acyl-carrier protein] reductase: fabG, P5P27_16320, P5P27_00550.
* Hexadecanoyl-[acp] + Malonyl-[acyl-carrier protein] => 3-Oxostearoyl-[acp]. Hexadecanoyl-[acp] + Malonyl-[acyl-carrier protein] <=> 3-Oxostearoyl-[acp] + Acyl-carrier protein + CO2 (R07762, EC 2.3.1.-). Catalysed by fatty acid synthase, bacteria type: P5P27_06160.
* 3-Oxostearoyl-[acp] <=> (3R)-3-Hydroxyoctadecanoyl-[acyl-carrier protein]. 3-Oxostearoyl-[acp] + NADPH + H+ <=> (3R)-3-Hydroxyoctadecanoyl-[acyl-carrier protein] + NADP+ (R07763, EC 1.1.1.100, 2.3.1.-). Catalysed by 3-oxoacyl-[acyl-carrier protein] reductase: fabG, P5P27_16320, P5P27_00550; fatty acid synthase, bacteria type: P5P27_06160.
* (3R)-3-Hydroxyoctadecanoyl-[acyl-carrier protein] <=> (2E)-Octadecenoyl-[acp]. (3R)-3-Hydroxyoctadecanoyl-[acyl-carrier protein] <=> (2E)-Octadecenoyl-[acp] + H2O (R07764, EC 2.3.1.-). Catalysed by fatty acid synthase, bacteria type: P5P27_06160.
* (2E)-Octadecenoyl-[acp] <=> Octadecanoyl-[acyl-carrier protein]. (2E)-Octadecenoyl-[acp] + NADH + H+ <=> Octadecanoyl-[acyl-carrier protein] + NAD+ (R07765, EC 2.3.1.-). Catalysed by fatty acid synthase, bacteria type: P5P27_06160.
* Octadecanoyl-[acyl-carrier protein] => Oleoyl-[acyl-carrier protein]. Octadecanoyl-[acyl-carrier protein] + 2 Reduced ferredoxin + Oxygen + 2 H+ <=> Oleoyl-[acyl-carrier protein] + 2 Oxidized ferredoxin + 2 H2O (R03370, EC 1.14.19.2). Catalysed by acyl-[acyl-carrier protein] desaturase: P5P27_04255, P5P27_07760, P5P27_15415.
* Hexadecanoyl-[acp] => Hexadecenoyl-[acyl-carrier protein]. Hexadecanoyl-[acp] + 2 Reduced ferredoxin + Oxygen + 2 H+ <=> Hexadecenoyl-[acyl-carrier protein] + 2 Oxidized ferredoxin + 2 H2O (R08161, EC 1.14.19.2). Catalysed by acyl-[acyl-carrier protein] desaturase: P5P27_04255, P5P27_07760, P5P27_15415.
* Hexadecanoyl-[acp] => Palmitoyl-CoA. Hexadecanoyl-[acp] + CoA <=> Palmitoyl-CoA + Acyl-carrier protein (R10700, EC 2.3.1.-). Catalysed by fatty acid synthase, bacteria type: P5P27_06160.
* Long-chain fatty acid => Long-chain acyl-CoA. ATP + Long-chain fatty acid + CoA <=> AMP + Diphosphate + Long-chain acyl-CoA (R00390, EC 6.2.1.3). Catalysed by long-chain-fatty-acid---CoA ligase: P5P27_06130, P5P27_08310, P5P27_11415, P5P27_11655, P5P27_11665.
* Malonyl-CoA + Acetyl-CoA => Long-chain acyl-CoA. Acetyl-CoA + n Malonyl-CoA + n NADPH + n NADH + 2n H+ <=> Long-chain acyl-CoA + n CoA + n CO2 + n NADP+ + n NAD+ + n H2O (R12328, EC 2.3.1.-). Catalysed by fatty acid synthase, bacteria type: P5P27_06160.

Other genes on the map:
* acpM (P5P27_12405): meromycolate extension acyl carrier protein AcpM [K02078]

Modules complete in this genome:
* beta-Oxidation, acyl-CoA synthesis (M00086)
* Fatty acid biosynthesis, initiation (M00082)
* Fatty acid biosynthesis, elongation (M00083)
